Exchange/demand reaction in Pediococcus acidilactici ERR2221292
Subsystem of AGORA2 Pediococcus acidilactici ERR2221292, a genome-scale metabolic model of Pediococcus acidilactici ERR2221292, version 2.01. It holds 110 reactions and 111 genes.
Reactions are grouped by the subsystem they have in other AGORA2 strains.

1. Demand for ATP, Cytosolic
   ATP + Water => ADP + proton + hydrogenphosphate  (cytoplasm)
   MetaNetX MNXR892

2. DNA replication
   => DNA replication  (cytoplasm)
   Genes: ERR2221292.contigs.RAST.CDS.426 and ERR2221292.contigs.RAST.CDS.1822 and ERR2221292.contigs.RAST.CDS.1515 and ERR2221292.contigs.RAST.CDS.1320 and ERR2221292.contigs.RAST.CDS.1593 and ERR2221292.contigs.RAST.CDS.1600 and ERR2221292.contigs.RAST.CDS.1493 and ERR2221292.contigs.RAST.CDS.1506 and ERR2221292.contigs.RAST.CDS.1420 and ERR2221292.contigs.RAST.CDS.1030 and ERR2221292.contigs.RAST.CDS.1599 and ERR2221292.contigs.RAST.CDS.588 and ERR2221292.contigs.RAST.CDS.1314 and ERR2221292.contigs.RAST.CDS.1748 and ERR2221292.contigs.RAST.CDS.1507 and unknown gene and (ERR2221292.contigs.RAST.CDS.1323 or ERR2221292.contigs.RAST.CDS.493) and ERR2221292.contigs.RAST.CDS.1321 and (ERR2221292.contigs.RAST.CDS.1689 or ERR2221292.contigs.RAST.CDS.1499) and unknown gene and ERR2221292.contigs.RAST.CDS.582 and ERR2221292.contigs.RAST.CDS.1733 and ERR2221292.contigs.RAST.CDS.1315

3. Protein biosynthesis
   => Protein biosynthesis  (cytoplasm)
   Genes: ERR2221292.contigs.RAST.CDS.520 and ERR2221292.contigs.RAST.CDS.515 and ERR2221292.contigs.RAST.CDS.596 and ERR2221292.contigs.RAST.CDS.1422 and ERR2221292.contigs.RAST.CDS.1813 and ERR2221292.contigs.RAST.CDS.1484 and ERR2221292.contigs.RAST.CDS.967 and ERR2221292.contigs.RAST.CDS.526 and ERR2221292.contigs.RAST.CDS.528 and ERR2221292.contigs.RAST.CDS.1791 and ERR2221292.contigs.RAST.CDS.1724 and ERR2221292.contigs.RAST.CDS.651 and ERR2221292.contigs.RAST.CDS.443 and ERR2221292.contigs.RAST.CDS.507 and ERR2221292.contigs.RAST.CDS.530 and ERR2221292.contigs.RAST.CDS.607 and ERR2221292.contigs.RAST.CDS.138 and ERR2221292.contigs.RAST.CDS.972 and ERR2221292.contigs.RAST.CDS.1421 and ERR2221292.contigs.RAST.CDS.522 and ERR2221292.contigs.RAST.CDS.527 and ERR2221292.contigs.RAST.CDS.532 and ERR2221292.contigs.RAST.CDS.531 and ERR2221292.contigs.RAST.CDS.1475 and ERR2221292.contigs.RAST.CDS.1324 and ERR2221292.contigs.RAST.CDS.422 and ERR2221292.contigs.RAST.CDS.1766 and ERR2221292.contigs.RAST.CDS.521 and ERR2221292.contigs.RAST.CDS.534 and ERR2221292.contigs.RAST.CDS.1814 and ERR2221292.contigs.RAST.CDS.533 and ERR2221292.contigs.RAST.CDS.424 and ERR2221292.contigs.RAST.CDS.332 and ERR2221292.contigs.RAST.CDS.606 and ERR2221292.contigs.RAST.CDS.598 and ERR2221292.contigs.RAST.CDS.933 and ERR2221292.contigs.RAST.CDS.525 and ERR2221292.contigs.RAST.CDS.1846 and ERR2221292.contigs.RAST.CDS.1492 and ERR2221292.contigs.RAST.CDS.1729 and ERR2221292.contigs.RAST.CDS.518 and ERR2221292.contigs.RAST.CDS.659 and ERR2221292.contigs.RAST.CDS.297 and ERR2221292.contigs.RAST.CDS.524 and ERR2221292.contigs.RAST.CDS.1792 and ERR2221292.contigs.RAST.CDS.1747 and ERR2221292.contigs.RAST.CDS.537 and ERR2221292.contigs.RAST.CDS.1389 and ERR2221292.contigs.RAST.CDS.994 and ERR2221292.contigs.RAST.CDS.1697 and ERR2221292.contigs.RAST.CDS.519 and ERR2221292.contigs.RAST.CDS.1491 and ERR2221292.contigs.RAST.CDS.423 and unknown gene and ERR2221292.contigs.RAST.CDS.1764 and ERR2221292.contigs.RAST.CDS.523 and ERR2221292.contigs.RAST.CDS.1322 and ERR2221292.contigs.RAST.CDS.1976 and ERR2221292.contigs.RAST.CDS.517 and ERR2221292.contigs.RAST.CDS.1476 and ERR2221292.contigs.RAST.CDS.510 and ERR2221292.contigs.RAST.CDS.529 and ERR2221292.contigs.RAST.CDS.516 and ERR2221292.contigs.RAST.CDS.1326 and ERR2221292.contigs.RAST.CDS.1821 and ERR2221292.contigs.RAST.CDS.444 and ERR2221292.contigs.RAST.CDS.509 and ERR2221292.contigs.RAST.CDS.156 and ERR2221292.contigs.RAST.CDS.595 and ERR2221292.contigs.RAST.CDS.536 and ERR2221292.contigs.RAST.CDS.1740 and ERR2221292.contigs.RAST.CDS.511 and ERR2221292.contigs.RAST.CDS.326 and (ERR2221292.contigs.RAST.CDS.1785 or ERR2221292.contigs.RAST.CDS.602) and ERR2221292.contigs.RAST.CDS.1803 and ERR2221292.contigs.RAST.CDS.545 and ERR2221292.contigs.RAST.CDS.1313

4. RNA transcription
   => RNA transcription  (cytoplasm)
   Genes: ERR2221292.contigs.RAST.CDS.541 and unknown gene and ERR2221292.contigs.RAST.CDS.1254 and ERR2221292.contigs.RAST.CDS.1253 and ERR2221292.contigs.RAST.CDS.1687 and ERR2221292.contigs.RAST.CDS.508 and ERR2221292.contigs.RAST.CDS.1494 and ERR2221292.contigs.RAST.CDS.1734 and ERR2221292.contigs.RAST.CDS.540 and unknown gene and ERR2221292.contigs.RAST.CDS.1312 and ERR2221292.contigs.RAST.CDS.1520 and ERR2221292.contigs.RAST.CDS.1727

Boundary reactions, cytoplasm, leaves the system: 4-Hydroxy-benzyl alcohol; 5-deoxyribose; glycolaldehyde; Hydroquinone.

Boundary reactions, cytoplasm, both ways: 4,5-dihydroxy-2,3-pentanedione; Produced biomass; Peptidoglycan polymer (n-1 subunits).

Boundary reactions, extracellular, both ways: meso-2,6-Diaminoheptanedioate; 4-Aminobenzoate; 4-hydroxybenzoate; 5-Methyltetrahydrofolate; Acetate; N-acetyl-D-glucosamine; Allantoin; L-arabinose; Arbutin; L-arginine; L-aspartate; Biotin; calcium(2+); Cadmium; cellobiose; Choline; Choline sulfate; Chloride; Carbon dioxide; Co2+; L-Carnitine; cytosine; Cu2+; L-cysteine; Diacetyl; 2-deoxy-D-ribose; Fe2+; Fe3+; Folate; D-Fructose; D-Galactose; D-Galactonate; galactitol; D-Glucosamine; D-glucose; D-gluconate; L-glutamine; L-glutamate; Glycine; glycine betaine; Glycerol; Oxidized glutathione; proton; Water; L-histidine; Hypoxanthine; L-isoleucine; potassium; D-lactate; L-lactate; Lactose; L-leucine; L-lysine; Maltose; D-Mannose; mannotriose (beta-1,4); Melibiose; D-Methionine; L-methionine; L-methionine-R-sulfoxide; L-Methionine Sulfoxide; magnesium; Mn2+; D-Mannitol; Menaquinone 7; Sodium; Nicotinate; Ammonium; O2; Ornithine; L-phenylalanine; Protoheme; hydrogenphosphate; (R)-Pantothenate; Propionate; L-proline; Putrescine; Ubiquinone-8; D-ribose; Riboflavin; Salicin; D-glucitol; L-serine; Siroheme; sulfate; Spermidine; Succinate; Sucrose; 5,6,7,8-Tetrahydrofolate; Thiamin; L-threonine; Trehalose; L-tryptophan; L-tyrosine; uracil; L-valine; Xanthine; aldehydo-D-xylose; Zinc.